Pathway: Terpenoid backbone biosynthesis - Marinilongibacter aquaticus
KEGG pathway maqa00900
Organism: Marinilongibacter aquaticus (Prokaryotes > Bacteria > Bacteroidota > Marinilongibacter)
The steps and any description are KEGG's general ones. This genome's genes are matched to them by orthology.
Only part of this genome's gene assignments is listed here.
Class: Metabolism > Metabolism of terpenoids and polyketides

[C10-C20 isoprenoid biosynthesis, bacteria (module M00364, complete in this genome)]
Step 1: Dimethylallyl diphosphate + Isopentenyl diphosphate => Geranyl diphosphate. Dimethylallyl diphosphate + Isopentenyl diphosphate <=> Diphosphate + Geranyl diphosphate (R01658, EC 2.5.1.1). Catalysed by geranylgeranyl diphosphate synthase, type II: LAG90_11530.
Step 2: Geranyl diphosphate + Isopentenyl diphosphate => trans,trans-Farnesyl diphosphate. Geranyl diphosphate + Isopentenyl diphosphate <=> Diphosphate + trans,trans-Farnesyl diphosphate (R02003, EC 2.5.1.10). Catalysed by geranylgeranyl diphosphate synthase, type II: LAG90_11530.
Step 3: trans,trans-Farnesyl diphosphate + Isopentenyl diphosphate => Geranylgeranyl diphosphate. trans,trans-Farnesyl diphosphate + Isopentenyl diphosphate <=> Diphosphate + Geranylgeranyl diphosphate (R02061, EC 2.5.1.29). Catalysed by geranylgeranyl diphosphate synthase, type II: LAG90_11530.

[C5 isoprenoid biosynthesis, non-mevalonate pathway (module M00096, partly present)]
Step 1: D-Glyceraldehyde 3-phosphate + Pyruvate <=> 1-Deoxy-D-xylulose 5-phosphate. Pyruvate + D-Glyceraldehyde 3-phosphate <=> 1-Deoxy-D-xylulose 5-phosphate + CO2 (R05636, EC 2.2.1.7). Catalysed by 1-deoxy-D-xylulose-5-phosphate synthase: dxs (LAG90_11585).
Step 2: 1-Deoxy-D-xylulose 5-phosphate => 2-C-Methyl-D-erythritol 4-phosphate. Reaction R05688.
Step 3: 2-C-Methyl-D-erythritol 4-phosphate => 4-(Cytidine 5'-diphospho)-2-C-methyl-D-erythritol. Reaction R05633.
Step 4: 4-(Cytidine 5'-diphospho)-2-C-methyl-D-erythritol => 2-Phospho-4-(cytidine 5'-diphospho)-2-C-methyl-D-erythritol. 4-(Cytidine 5'-diphospho)-2-C-methyl-D-erythritol + ATP <=> 2-Phospho-4-(cytidine 5'-diphospho)-2-C-methyl-D-erythritol + ADP (R05634, EC 2.7.1.148). Catalysed by 4-diphosphocytidyl-2-C-methyl-D-erythritol kinase: ispE (LAG90_07805).
Step 5: 2-Phospho-4-(cytidine 5'-diphospho)-2-C-methyl-D-erythritol => 2-C-Methyl-D-erythritol 2,4-cyclodiphosphate. 2-Phospho-4-(cytidine 5'-diphospho)-2-C-methyl-D-erythritol <=> 2-C-Methyl-D-erythritol 2,4-cyclodiphosphate + CMP (R05637, EC 4.6.1.12). Catalysed by 2-C-methyl-D-erythritol 2,4-cyclodiphosphate synthase: ispF (LAG90_00190).
Step 6: 2-C-Methyl-D-erythritol 2,4-cyclodiphosphate => 1-Hydroxy-2-methyl-2-butenyl 4-diphosphate. 2-C-Methyl-D-erythritol 2,4-cyclodiphosphate + 2 Reduced ferredoxin <=> 1-Hydroxy-2-methyl-2-butenyl 4-diphosphate + H2O + 2 Oxidized ferredoxin (R08689, EC 1.17.7.1). Catalysed by (E)-4-hydroxy-3-methylbut-2-enyl-diphosphate synthase: ispG (LAG90_00430). Alternatively: 1-Hydroxy-2-methyl-2-butenyl 4-diphosphate + H2O + Oxidized flavodoxin <=> 2-C-Methyl-D-erythritol 2,4-cyclodiphosphate + Reduced flavodoxin (R10859, EC 1.17.7.3). Catalysed by (E)-4-hydroxy-3-methylbut-2-enyl-diphosphate synthase: ispG.
Step 7: 1-Hydroxy-2-methyl-2-butenyl 4-diphosphate => Isopentenyl diphosphate. Reaction R05884.
Step 8: Isopentenyl diphosphate <=> Dimethylallyl diphosphate (R01123, EC 5.3.3.2). Catalysed by isopentenyl-diphosphate Delta-isomerase: idi (LAG90_13285).

[Further reactions]
Acetyl-CoA <=> Acetoacetyl-CoA. 2 Acetyl-CoA <=> CoA + Acetoacetyl-CoA (R00238, EC 2.3.1.9). Catalysed by acetyl-CoA C-acetyltransferase: LAG90_07940.
trans,trans-Farnesyl diphosphate => di-trans,poly-cis-Undecaprenyl diphosphate. trans,trans-Farnesyl diphosphate + 8 Isopentenyl diphosphate <=> di-trans,poly-cis-Undecaprenyl diphosphate + 8 Diphosphate (R06447, EC 2.5.1.31). Catalysed by undecaprenyl diphosphate synthase: LAG90_05510.
trans,trans-Farnesyl diphosphate => all-trans-Octaprenyl diphosphate. trans,trans-Farnesyl diphosphate + 5 Isopentenyl diphosphate <=> all-trans-Octaprenyl diphosphate + 5 Diphosphate (R09248, EC 2.5.1.90). Catalysed by octaprenyl-diphosphate synthase: LAG90_06390.

[Modules complete in this genome]
C10-C20 isoprenoid biosynthesis, bacteria (M00364)
